LOC103833171 targets (part 1 of 2)
Brassica rapa, PlantRegMap

Product: AP2-like ethylene-responsive transcription factor BBM2
Method: promoter motif matches that lie in conserved elements or pass the FunTFBS conservation filter

Targets with a functional binding site (FunTFBS) (681):
LOC103867560, LOC103865816, LOC103875440, LOC103841505, LOC103861785, LOC103854137, LOC103840373, LOC103834877, LOC103842641, LOC103841585, LOC103859308, LOC103835523, LOC103857898, LOC103871290, LOC103852520, LOC103850661, LOC103858466, LOC103851407, LOC103839681, LOC103839971, LOC103859180, LOC103873151, LOC103842186, LOC103846756, LOC103842041,
LOC103844690, LOC103861882, LOC103837209, LOC103858270, LOC103871778, LOC103832569, LOC103834211, LOC103855479, LOC103857540, LOC103847190, LOC103843997, LOC103857896, LOC103871725, LOC103863893, LOC103847322, LOC103860701, LOC103857173, LOC103837688, TRNAR-ACG, LOC103874106, LOC103836074, LOC103847071, LOC103864561, LOC103851271, LOC103874365,
LOC103868030, LOC103866305, LOC103850938, LOC103870573, LOC103842081, LOC103833742, LOC103827767, LOC103837096, LOC103833437, LOC103851383, LOC103869723, LOC103853730, LOC103860445, LOC103847537, LOC103843014, LOC103875087, LOC103855819, LOC103859714, LOC103858736, LOC103846333, LOC103865874, LOC103868158, LOC103847306, LOC103845200, LOC103839356,
LOC103862302, LOC103854655, LOC103839501, LOC103870663, LOC103838354, LOC103852748, LOC103837708, LOC103856084, LOC103834001, LOC103852746, LOC103870458, LOC103850669, LOC103871072, LOC103873130, LOC103831782, LOC103863454, LOC103855752, LOC103866693, LOC103832299, LOC103872431, LOC103849586, LOC103830002, LOC103834757, LOC103835728, LOC103852921,
LOC103854308, LOC103865066, LOC103849863, LOC103852605, LOC103836035, LOC103855693, LOC103859621, LOC103869467, LOC103830525, LOC103831456, LOC103851176, LOC103838013, LOC103841973, LOC103865983, LOC103830292, LOC103846638, LOC103862449, LOC103830114, LOC103847526, LOC103868788, LOC103839452, LOC103851059, LOC103847282, LOC103867984, LOC103868965,
LOC103857739, LOC103868031, LOC103833584, LOC103827783, LOC103843230, LOC103862183, LOC103857562, LOC103865630, LOC103870437, LOC103835455, LOC103874940, LOC103853962, LOC103830322, LOC103853428, LOC103845645, LOC103829709, LOC103829984, LOC103870371, LOC103852234, LOC103872536, LOC103840628, LOC103854918, LOC103866203, LOC103874790, LOC103841144,
LOC103862570, LOC103853538, LOC103856732, LOC103870476, LOC103871561, LOC103868411, LOC103842235, LOC103838175, LOC103837071, LOC103854178, LOC103874544, LOC103841977, LOC103829706, LOC103829387, LOC103844317, LOC103844292, LOC103833826, LOC103850896, LOC103868018, TRNAP-UGG, LOC103865761, LOC103872719, LOC103843608, LOC103857108, LOC103841461,
LOC103829576, LOC103862251, LOC103846644, LOC103847070, LOC103843548, LOC103844807, LOC103861507, TRNAV-AAC, LOC103858185, LOC103854587, LOC103847405, LOC103861695, LOC103831750, LOC103832101, LOC103863239, LOC103843447, LOC103827532, LOC103855343, LOC103837084, LOC103864540, LOC103832367, LOC103868298, LOC103847317, LOC103861361, LOC103857406,
LOC103838745, LOC103855423, LOC103849462, LOC103859066, LOC103827736, LOC103855160, LOC103841054, LOC103866392, LOC103840848, LOC103871058, LOC103843045, LOC103845033, LOC103843653, LOC103858907, LOC103874427, LOC103853009, LOC103835198, LOC103853731, LOC103850874, LOC103869755, LOC103872058, LOC103864743, LOC103836604, LOC103853188, LOC103858638,
LOC103868185, LOC103865459, LOC103873228, LOC103863259, LOC103864035, LOC103827757, LOC103873230, LOC103864997, LOC103849859, LOC103855418, LOC103854307, LOC103835349, LOC103843392, LOC103860262, LOC103838266, LOC103839998, LOC103861307, LOC103853593, LOC103851468, LOC103867754, LOC103856133, LOC103854265, LOC103855910, LOC103852069, LOC103843899,
LOC103833629, LOC103862118, LOC103840136, LOC103848439, LOC103865715, LOC103857482, LOC103860691, LOC103854653, LOC103852328, LOC103852745, LOC103851860, LOC103847337, LOC103860433, LOC103850119, LOC103866302, LOC103859428, LOC103837658, LOC103869851, LOC103841042, LOC103829510, LOC103835601, LOC103867580, LOC103842140, LOC103875404, LOC103838035,
LOC103865672, LOC103858523, LOC103864382, LOC103828540, LOC103847707, LOC103874909, LOC103865693, LOC103828109, LOC103838510, LOC103829364, LOC103860860, LOC103866050, LOC103874276, LOC103850646, LOC103850941, LOC103864098, TRNAW-CCA, LOC103859477, LOC103854107, LOC103831560, LOC103861724, LOC103830103, LOC103836613, LOC103854297, LOC103860041,
LOC103868655, LOC103834396, LOC103850093, LOC103854070, LOC103856089, LOC103847553, LOC103833926, LOC103835141, LOC103831209, LOC103828810, LOC103840076, LOC103832125, LOC103830399, LOC103860420, LOC103863537, LOC103862572, LOC103868947, LOC103853900, LOC103874223, LOC103836040, LOC103847206, LOC103845768, LOC103855275, LOC103852612, LOC103857886,
LOC103867841, LOC103867522, LOC103856595, LOC103831357, LOC103844357, LOC103837686, LOC103859227, LOC103828189, LOC103840236, LOC103829461, LOC103846214, LOC103872369, LOC103856737, LOC103848382, LOC103867616, LOC103832390, LOC103858648, LOC103858366, LOC103833946, LOC103872461, LOC103841026, LOC103855835, LOC103829495, LOC103838547, LOC103853323,
LOC103867267, LOC103831913, LOC103850861, LOC103839523, TRNAV-UAC, LOC103846577, LOC103869432, LOC103865006, LOC103842320, LOC103862524, LOC103828845, LOC103853721, LOC103857664, LOC103855630, LOC103839002, LOC103856317, LOC103850851, LOC103871144, LOC103875005, LOC103843106, LOC103871059, LOC103834874, LOC103854223, LOC103873203, LOC103858602,
LOC103855916, LOC103849869, LOC103854652, LOC103838622, LOC103859684, LOC103844581, LOC103827983, LOC103867238, LOC103834518, LOC103827836, LOC103851295, LOC103833314, LOC103859683, LOC103867452, LOC103872122, LOC103851943, LOC103846627, LOC103871113, LOC103832619, LOC103864588, LOC103848197, LOC103832651, LOC103855419, LOC103850519, LOC103868177,
LOC103844798, LOC103866132, LOC103845414, LOC103858945, LOC103827924, LOC103863505, LOC103841341, LOC103855993, LOC103867939, LOC103872168, LOC103844333, LOC103841194, LOC103857074, LOC103836519, LOC103844323, LOC103870201, LOC103853535, LOC103856248, LOC103827519, LOC103848938, LOC103871341, LOC103859471, LOC103830338, LOC103828021, LOC103843414,
LOC103873041, LOC103832371, LOC103834011, LOC103849404, LOC103833020, LOC103870584, LOC103855519, LOC103856336, LOC103866054, LOC103857409, LOC103862330, LOC103874429, LOC103841190, LOC103846579, LOC103835166, LOC103844448, LOC103832901, LOC103862990, LOC103851793, LOC103860251, LOC103874991, LOC103873109, LOC103847067, LOC103841143, LOC103827923,
LOC103834426, LOC103855437, LOC103872851, LOC103866228, LOC103856703, LOC103853819, LOC103862854, LOC103838597, LOC103831338, LOC103870906, LOC103857656, LOC103848269, LOC103828232, LOC103842370, LOC103833395, LOC103837464, LOC103858801, LOC103874125, LOC103866418, LOC103871889, LOC103842588, LOC103834973, LOC103830445, LOC103862640, LOC103859748,
LOC103828327, LOC103832140, LOC103847170, LOC103847155, LOC103857172, LOC103855605, LOC103862039, LOC103854565, LOC103866159, LOC103829751, LOC103858304, LOC103834353, LOC103859497, LOC103856917, LOC103854490, LOC103854623, LOC103862478, LOC103840282, LOC103858546, LOC103859038, LOC103847407, LOC103836568, LOC103840990, LOC103847358, LOC103830824,
LOC103846832, LOC103858348, LOC103841511, LOC103838794, LOC103852365, LOC103847205, LOC103875356, LOC103853673, LOC103856678, LOC103840130, LOC103845153, LOC103847590, LOC103857676, LOC103836931, LOC103872718, LOC103845734, LOC103873976, LOC103842021, LOC103863355, LOC103849750, LOC103861223, LOC103836510, LOC103841633, LOC103858201, LOC103850574,
LOC103864082, LOC103828469, LOC103833919, LOC103862547, LOC103844153, LOC103853152, LOC103849986, LOC103870317, LOC103857171, LOC103830264, LOC103856675, LOC103850969, LOC103859515, LOC103848939, LOC103864698, LOC103859131, LOC103857573, LOC103865733, LOC103838761, LOC103873521, LOC103831319, LOC103851821, LOC103871780, LOC103864895, LOC103871184,
LOC103859537, LOC103839715, LOC103839584, LOC103870404, LOC103862792, LOC103854209, LOC103875273, LOC103842124, LOC103835362, LOC103860540, LOC103829073, LOC103851025, LOC103870155, LOC103829848, LOC103857911, LOC103829564, LOC103831195, LOC103836857, LOC103842192, LOC103874907, LOC103827531, LOC103863907, LOC103842432, LOC103829471, LOC103831298,
LOC103862799, LOC103853026, LOC103866572, LOC103859307, LOC103858184, LOC103857100, LOC103836080, LOC103835925, LOC103861454, LOC103847482, LOC103843203, LOC103842454, LOC103843628, LOC103856845, LOC103857744, LOC103839042, LOC103848583, LOC103868694, LOC103853756, LOC103850211, LOC103827816, LOC103853248, LOC103828087, LOC103844099, LOC103830925,
LOC103854663, LOC103846997, LOC103856769, LOC103866489, LOC103853318, LOC103847191, LOC103861336, LOC103830500, LOC103839758, LOC103846312, LOC103864672, LOC103858761, LOC103845691, LOC103867382, LOC103837370, LOC103828658, LOC103841451, TRNAE-CUC, LOC103863905, LOC103846793, LOC103837593, LOC103841586, LOC103840721, LOC103829306, LOC103828239,
LOC103855316, LOC103864927, LOC103827726, LOC103859987, LOC103848624, LOC103846757, LOC103870621, LOC103854029, LOC103840478, LOC103864559, LOC103850147, LOC103861234, LOC103851291, LOC103863728, LOC103867829, LOC103834618, LOC103862639, LOC103837369, LOC103841004, LOC103837003, LOC103840806, LOC103854743, LOC103850854, LOC103830731, LOC103861101,
LOC103846339, LOC103852216, LOC103832553, LOC103837554, LOC103865074, LOC103832460, LOC103875381, LOC103859324, LOC103856736, LOC103873590, LOC103856247, LOC103845105, LOC103836972, LOC103869874, LOC103862207, LOC103865254, LOC103851290, LOC103839239, LOC103865073, LOC103856306, LOC103874135, LOC103831711, LOC103853976, LOC103845534, LOC103859423,
LOC103829088, LOC103865140, LOC103838954, LOC103871498, LOC103829941, LOC103870247

Targets with a motif in a conserved element (2850):
LOC103857264, LOC103865257, LOC103852833, LOC103851718, LOC103853495, LOC103841496, LOC103855271, LOC103850254, LOC103859411, LOC103852406, LOC103832973, LOC103873410, LOC103829700, LOC103867135, LOC103832550, LOC103853412, LOC103843692, LOC103863211, TRNAQ-CUG, LOC103834155, LOC103849753, LOC103831564, LOC103842905, LOC103841007, LOC103835006,
LOC103842534, LOC103837908, LOC103859293, LOC103842477, LOC103874395, LOC103835806, LOC103846321, LOC103857111, LOC103851203, LOC103859410, LOC103857533, LOC103830135, LOC103827996, LOC103865551, LOC103831262, LOC103843683, LOC103829920, LOC103858066, LOC103847607, LOC103843260, LOC103843771, LOC103838010, LOC103831436, LOC103835022, LOC103861665,
LOC103857034, LOC103862414, LOC103830646, LOC103843691, LOC103830664, LOC103851384, LOC103858710, LOC103874017, LOC103845861, LOC103857877, LOC103854399, LOC103838352, LOC103830177, LOC103837435, LOC103851461, LOC103857558, LOC103835365, LOC103865464, LOC103846364, LOC103871602, LOC103867666, LOC103862298, LOC103857622, LOC103867694, LOC103854635,
LOC103838507, LOC103869873, LOC103840802, LOC103829761, LOC103837299, LOC103866483, LOC103845003, LOC103841400, LOC103842994, LOC103830938, LOC103853354, LOC103861809, LOC103837146, LOC103853767, LOC103845759, TRNAA-AGC, LOC103860214, LOC103831328, LOC103829993, LOC103870875, LOC103856109, LOC103872360, LOC103832502, LOC103871729, LOC103838730,
LOC103865808, LOC103844704, LOC103840184, LOC103855640, LOC103843587, LOC103855549, LOC103833611, LOC103834100, LOC103857679, LOC103856395, LOC103830376, LOC103861196, LOC103846674, LOC103857572, LOC103842414, LOC103830195, LOC103830340, LOC103874336, LOC103832370, LOC103848360, LOC103855691, LOC103842487, LOC103851266, LOC103827699, LOC103862186,
LOC103873527, LOC103863640, LOC103836554, LOC103837953, LOC103856034, LOC103842520, LOC103872377, LOC103869488, LOC103836439, LOC103849201, LOC103872774, LOC103834922, LOC103857335, LOC103858712, LOC103856778, LOC103839516, LOC103832331, LOC103841911, LOC103844535, LOC103856231, LOC103867712, LOC103838153, LOC103860748, LOC103858965, LOC103834255,
LOC103850792, LOC103858856, LOC103835876, LOC103856939, LOC103855392, LOC103831332, LOC103860712, LOC103865891, LOC103852579, LOC103851602, LOC103843820, LOC103840215, LOC103852040, LOC103850141, LOC103842472, LOC103860859, LOC103870336, LOC103866861, LOC103845471, LOC103872946, LOC103845933, LOC103832433, LOC103875154, LOC103836713, LOC103870728,
LOC103872036, LOC103841784, LOC103844214, LOC103837723, LOC103872473, LOC103836027, LOC103852085, LOC103835784, LOC103828361, LOC103837424, LOC103867353, LOC103841673, LOC103844256, LOC103837175, LOC103836688, LOC103837844, LOC103850715, LOC103867992, LOC103846640, LOC103832075, LOC103835335, LOC103866100, LOC103854974, LOC103830547, LOC103850269,
LOC103846921, LOC103850125, LOC103842020, LOC103850992, LOC103830145, LOC103861465, LOC103850778, LOC103839656, LOC103870360, LOC103831147, LOC103849764, LOC103875082, LOC103864501, LOC103861928, LOC103874786, LOC103858980, LOC103856985, LOC103831260, LOC103859261, LOC103852639, LOC103832675, LOC103868789, LOC103861612, LOC103859628, LOC103870947,
LOC103863481, LOC103832201, LOC103833109, LOC103860940, LOC103837869, LOC103874464, LOC103829337, LOC103866758, LOC103872573, LOC103835780, LOC103831097, LOC103866995, LOC103837271, LOC103842735, LOC103831170, LOC103853570, LOC103838287, LOC103850622, LOC103846819, LOC103863366, LOC103862477, LOC103868618, LOC103845043, LOC103875180, LOC103867442,
LOC103863798, LOC103862815, LOC103865291, LOC103834999, LOC103837074, LOC103837398, LOC103872797, LOC103874002, LOC103861847, LOC103858197, LOC103854705, LOC103843813, LOC103836305, LOC103834685, LOC103870460, LOC103869976, LOC103864805, LOC103872386, LOC103868118, LOC103842368, LOC103836564, LOC103867436, LOC103835060, LOC103843411, LOC103842657,
LOC103854777, LOC103873269, LOC103862797, LOC103852077, LOC103846443, LOC103856978, LOC103845990, LOC103836466, LOC103829193, LOC103847169, LOC103856200, LOC103835836, LOC103844258, LOC103833004, LOC103829378, LOC103865545, LOC103872492, LOC103872524, LOC103838594, LOC103831671, LOC103827765, LOC103846326, LOC103871384, LOC103837033, LOC103864049,
LOC103870932, LOC103862604, LOC103851648, LOC103843774, LOC103839840, LOC103859328, LOC103834886, LOC103859920, LOC103851662, LOC103871791, LOC103866555, LOC103834588, LOC103841396, LOC103859448, LOC103852535, LOC103845274, LOC103865454, LOC103855302, LOC103867618, LOC103866849, LOC103869730, LOC103875361, LOC103865706, LOC103831255, LOC103850687,
LOC103831252, LOC103867536, LOC103846353, LOC103874497, LOC103840037, LOC103858227, LOC103855979, LOC103857052, LOC103852129, LOC103845463, LOC103856108, LOC103852642, LOC103872779, LOC103842887, LOC103839036, LOC103846387, LOC103846798, LOC103847728, LOC103868738, LOC103869045, LOC103869923, LOC103850798, LOC103845771, LOC103839792, LOC103829068,
LOC103864140, LOC103842112, LOC103830919, LOC103858330, LOC103847130, LOC103850293, LOC103835017, LOC103846026, LOC103855498, LOC103852973, LOC103874208, LOC103845563, TRNAT-CGU, LOC103865902, LOC103834959, LOC103842253, LOC103863906, LOC103841970, LOC103836222, LOC103837296, LOC103845027, LOC103868072, LOC103866035, LOC103847711, LOC103874585,
LOC103866674, LOC103875165, LOC103856118, LOC103870722, LOC103828181, LOC103855746, LOC103832209, LOC103861170, LOC103854483, LOC103851583, LOC103836194, LOC103836734, LOC103842094, LOC103832077, LOC103841374, LOC103865242, LOC103856203, LOC103864034, LOC103851489, LOC103845036, LOC103844889, LOC103866645, LOC103830224, LOC103865871, LOC103847157,
LOC103861950, LOC103844316, LOC103857258, LOC103845706, LOC103843266, LOC103851245, LOC103851284, LOC103840913, LOC103849453, LOC103859505, LOC103871824, LOC103851676, LOC103864222, LOC103875178, LOC103857875, LOC103860966, LOC103846330, LOC103833511, LOC103848325, LOC103851866, LOC103848149, LOC103855256, LOC103870574, LOC103859091, LOC103845006,
LOC103872020, LOC103859856, LOC103834804, LOC103847137, LOC103835980, LOC103866271, LOC103849862, LOC103866875, LOC103840752, LOC103864800, LOC103859993, LOC103874661, LOC103844684, LOC103870094, LOC103857643, LOC103867817, LOC103846596, LOC103844985, LOC103829430, LOC103851936, LOC103850041, LOC103859518, LOC103846315, LOC103871748, LOC103834573,
LOC103871499, LOC103844917, LOC103837257, LOC103832199, LOC103845075, LOC103848852, LOC103873215, LOC103850028, LOC103861633, LOC103849696, TRNAY-GUA, LOC103835979, LOC103874004, LOC103851368, LOC103844906, LOC103867965, LOC103867138, LOC103870806, LOC103869651, LOC103831842, LOC103832704, LOC103862239, LOC103862456, LOC103867344, LOC103873897,
LOC103864015, LOC103871071, LOC103874316, LOC103864011, LOC103835593, LOC103844942, LOC103856447, LOC103850594, LOC103837999, LOC103857933, LOC103875277, LOC103862344, LOC103870633, LOC103858708, LOC103871888, LOC103863169, LOC103846477, LOC103874345, LOC103859178, LOC103857958, LOC103857026, LOC103870194, LOC103844762, LOC103842007, LOC103844229,
LOC103854529, LOC103851510, LOC103850816, LOC103865563, LOC103870425, LOC103847528, LOC103869954, LOC103845972, LOC103854948, LOC103846198, LOC103860892, LOC103828590, LOC103829273, LOC103841817, LOC103860826, LOC103850194, LOC103836869, LOC103864263, LOC103833738, LOC103843782, LOC103838830, LOC103852050, LOC103846325, LOC103870285, LOC103839545,
LOC103857997, LOC103838298, LOC103875124, LOC103845212, LOC103831254, LOC103846306, LOC103872085, LOC103833101, LOC103867094, LOC103860932, TRNAT-UGU, LOC103875197, LOC103856182, LOC103844822, LOC103865897, TRNAS-AGA, LOC103871724, LOC103856717, LOC103832965, LOC103870296, LOC103869324, LOC103859634, LOC103832097, LOC103865834, LOC103868428,
LOC103835984, LOC103850994, LOC103851215, LOC103837830, LOC103846356, LOC103874206, LOC103848044, LOC103867296, LOC103863664, LOC103835148, LOC103866461, LOC103832590, LOC103838409, LOC103846448, LOC103870435, LOC103837067, LOC103862808, LOC103850110, LOC103866943, LOC103854515, LOC103852224, LOC103847214, LOC103845060, LOC103863043, LOC103861537,
LOC103838374, LOC103867355, LOC103859116, LOC103867122, LOC103858493, LOC103863748, LOC103835673, LOC103873879, LOC103864951, LOC103834170, LOC103852959, LOC103846735, LOC103828901, LOC103842695, LOC103831864, LOC103858598, LOC103835885, LOC103846589, LOC103832439, LOC103858868, LOC103845394, LOC103852011, LOC103836385, LOC103851221, LOC103869201,
LOC103838053, LOC103832987, LOC103845420, LOC103850993, LOC103838539, LOC103870743, LOC103834991, LOC103831595, LOC103858153, LOC103838341, LOC103855312, LOC103840233, LOC103857200, LOC103871200, LOC103866584, LOC103847123, LOC103853813, LOC103839324, LOC103840054, LOC103865267, LOC103853873, LOC103847073, LOC103855917, LOC103852155, LOC103869311,
LOC103856714, LOC103868042, LOC103830156, LOC103836528, LOC103841545, LOC103866261, LOC103845300, LOC103839930, LOC103844682, LOC103844864, LOC103828399, TRNAI-AAU, LOC103838449, LOC103845410, LOC103867832, LOC103840108, LOC103846773, LOC103847410, MIR167A, LOC103841931, LOC103843289, LOC103840767, LOC103832397, LOC103872389, LOC103866324,
LOC103847455, LOC103845380, LOC103847538, LOC103840393, LOC103865268, LOC103857994, LOC103872798, LOC103844825, LOC103840413, LOC103830521, LOC103838093, LOC103870870, LOC103868993, LOC103853087, LOC103858707, LOC103871870, LOC103861611, LOC103871095, LOC103853815, LOC103843675, LOC103873887, LOC103827781, LOC103843241, LOC103867645, LOC103862554,
LOC103835382, LOC103851301, LOC103863082, LOC103862716, LOC103870676, LOC103830533, LOC103871566, TRNAK-UUU, LOC103842590, TRNAS-UGA, LOC103829752, LOC103857670, LOC103865540, LOC103831199, LOC103828609, LOC103853952, LOC103836140, LOC103837786, LOC103860350, LOC103850693, LOC103840993, LOC103872276, LOC103840515, LOC103853567, LOC103868448,
LOC103827742, LOC103847105, LOC103838629, LOC103862329, LOC103869280, LOC103865118, LOC103856741, LOC103865365, LOC103869156, LOC103831625, LOC103874668, LOC103856329, LOC103852788, LOC103862231, LOC103860664, LOC103857165, LOC103872418, LOC103832429, LOC103851769, LOC103847367, LOC103865452, LOC103859617, LOC103832685, LOC103855293, LOC103833695,
LOC103853780, LOC103871011, LOC103857525, LOC103856059, LOC103861282, LOC103860551, LOC103845581, LOC103870037, LOC103830257, LOC103856573, LOC103864020, LOC103829455, LOC103873296, LOC103833883, LOC103874869, LOC103848047, LOC103861893, LOC103843390, LOC103873891, LOC103833655, LOC103862350, LOC103872446, LOC103829176, LOC103837374, LOC103834703,
LOC103843409, LOC103860423, LOC103837001, LOC103865845, LOC103875076, LOC103871587, LOC103836067, LOC103832688, LOC103853786, LOC103839374, LOC103854661, LOC103846360, LOC103844784, LOC103830591, LOC103854692, LOC103861995, LOC103851300, LOC103844620, LOC103859616, LOC103841816, LOC103869312, LOC103870540, LOC103850122, LOC103873907, LOC103850372,
LOC103846300, LOC103856585, LOC103853258, LOC103832273, LOC103854670, LOC103845265, LOC103829456, LOC103872340, LOC103863611, LOC103859179, LOC103856977, LOC103844468, LOC103860553, LOC103864923, LOC103828955, LOC103867081, LOC103851348, LOC103835972, LOC103870920, LOC103866618, LOC103828164, LOC103855711, LOC103844174, LOC103835722, LOC103854038,
MIR164A, LOC103849416, LOC103839047, LOC103873025, LOC103845766, LOC103829620, LOC103872104, LOC103834424, LOC103862509, LOC103847660, LOC103858473, LOC103845721, LOC103859118, LOC103859541, LOC103862847, LOC103855172, LOC103863442, LOC103857508, LOC103855999, LOC103868834, LOC103832832, LOC103832308, LOC103850359, LOC103868778, LOC103865228,
LOC103859192, LOC103855790, LOC103847378, LOC103838000, LOC103856355, LOC103839821, LOC103866746, LOC103842959, LOC103830523, LOC103831226, LOC103833997, LOC103871799, LOC103851885, LOC103873547, LOC103857986, LOC103848054, LOC103858963, LOC103867033, LOC103846697, LOC103850856, LOC103861877, LOC103832872, LOC103837475, LOC103863048, LOC103839018,
LOC103868135, LOC103842540, LOC103856859, LOC103860895, LOC103838114, LOC103853825, LOC103864372, LOC103838949, LOC103866911, LOC103856950, LOC103867626, LOC103849432, LOC103870072, LOC103870842, LOC103872402, LOC103837897, LOC103836337, LOC103836607, LOC103838792, LOC103833623, LOC103837176, LOC103854562, LOC103850909, LOC103840423, LOC103873526,
LOC103847164, LOC103865930, LOC103850112, LOC103828730, LOC103861035, LOC103857861, LOC103861245, LOC103866254, LOC103870836, LOC103838279, LOC103870856, LOC103861731, LOC103841887, LOC103851419, LOC103865507, LOC103851575, LOC103862965, LOC103860478, LOC103836331, LOC103845087, LOC103830143, LOC103836182, LOC103851109, LOC103874587, LOC103843838,
LOC103863730, LOC103846299, LOC103836764, LOC103860994, LOC103850437, LOC103842552, LOC103855846, LOC103857775, LOC103840782, LOC103831173, LOC103837691, LOC103842484, LOC103860277, LOC103851674, LOC103835322, LOC103861350, LOC103846820, LOC103867651, LOC103867973, LOC103868973, LOC103854122, LOC103860980, LOC103868095, LOC103857128, LOC103839619,
LOC103847245, LOC103838380, LOC103837887, LOC103864472, LOC103860343, LOC103840510, LOC103830834, LOC103848907, LOC103846662, LOC103859642, LOC103862117, LOC103871964, LOC103857848, LOC103827650, LOC103844787, LOC103871555, LOC103866714, LOC103831019, LOC103833473, LOC103875453, LOC103831257, LOC103829473, LOC103861538, LOC103866452, LOC103828712,
LOC103865953, LOC103842874, LOC103855401, LOC103835048, LOC103855704, LOC103830125, LOC103858469, LOC103836483, LOC103870456, LOC103851012, LOC103861857, LOC103855219, LOC103827608, LOC103829038, LOC103869898, LOC103845227, LOC103854500, LOC103860479, LOC103861472, LOC103832083, LOC103836629, LOC103832565, LOC103848049, LOC103828014, LOC103849165,
LOC103874014, LOC103848192, LOC103869668, LOC103870229, LOC103861161, LOC103832547, LOC103830285, LOC103846521, LOC103839345, LOC103861388, LOC103873222, LOC103843051, LOC103842486, LOC103868679, LOC103866883, LOC103838566, LOC103859050, LOC103842607, LOC103858777, LOC103854231, LOC103874697, LOC103872792, LOC103865835, LOC103845213, LOC103862677,
LOC103857333, LOC103850837, LOC103870614, LOC103827583, LOC103842266, LOC103847121, LOC103847009, LOC103840133, LOC103860676, LOC103866179, LOC103840315, LOC103846396, LOC103835178, LOC103836922, LOC103854519, LOC103832375, LOC103851049, LOC103843814, LOC103859715, LOC103841770, LOC103847129, LOC103855141, LOC103828064, LOC103853899, LOC103872142,
LOC103847078, LOC103862565, LOC103834200, LOC103856945, LOC103852385, LOC103850638, LOC103859112, LOC103871351, LOC103865547, LOC103865752, LOC103864617, LOC103854973, LOC103853568, LOC103854792, LOC103835232, LOC103833043, LOC103874286, LOC103865936, LOC103854064, LOC103855563, LOC103856846, LOC103852201, LOC103851653, LOC103864483, LOC103862824,
LOC103840410, LOC103872336, LOC103857816, LOC103864360, LOC103872322, LOC103849004, LOC103860547, LOC103862345, LOC103834005, LOC103828272, LOC103844078, LOC103868278, LOC103832559, LOC103858306, LOC103828124, LOC103838288, LOC103831371, LOC103863541, LOC103846983, LOC103854941, LOC103838480, LOC103869484, LOC103872509, LOC103869491, LOC103846049,
LOC103834504, LOC103866516, LOC103842799, LOC103843264, LOC103831230, LOC103836060, LOC103851274, LOC103843105, LOC103860369, LOC103866891, LOC103835413, LOC103872856, LOC103845411, LOC103852812, LOC103842849, LOC103857846, LOC103842982, LOC103845059, LOC103855681, LOC103866551, LOC103851819, LOC103865132, LOC103854015, LOC103842681, LOC103847700
